Heparan sulfate biosynthesis in Pteruthius melanotis

Class: Glycan metabolism. Proteins placed by automatic annotation (unreviewed entries).

Member: [heparan sulfate]-glucosamine N-sulfotransferase (EC 2.8.2.8). Genes: Ndst1 (PTEMEL_R10679, A0A852MKN7)
  alpha-D-glucosaminyl-[heparan sulfate](n) + 3'-phosphoadenylyl sulfate = N-sulfo-alpha-D-glucosaminyl-[heparan sulfate](n) + adenosine 3',5'-bisphosphate + 2 H(+) [RHEA:21980]
Member: protein xylosyltransferase (EC 2.4.2.26). Genes: Xylt2 (PTEMEL_R05225, A0A852MSZ9), Xylt1 (PTEMEL_R02897, A0A852NDK6)
  L-seryl-[protein] + UDP-alpha-D-xylose = 3-O-(beta-D-xylosyl)-L-seryl-[protein] + UDP + H(+) [RHEA:50192]
Other members. Genes: Ndst4 (PTEMEL_R10781, A0A852MR01), Ndst2 (PTEMEL_R05530, A0A852MTY4), Ndst3 (PTEMEL_R14566, A0A852MZE2)
